AGORA2 Enterococcus saccharolyticus 30 1: Miscellaneous
Organism: Enterococcus saccharolyticus 30 1
14 reactions and 23 genes.

1. Amide hydrolase (AMDH)
   Amide + Water <=> R total + Ammonium  (cytosol)
   Genes: WP_005471974.1 or HMPREF9478_RS08775 or HMPREF9478_RS05370 or WP_005471118.1

2. D-Glyceraldehyde 3-phosphate phosphatase (GLYALDPP)
   L-arginine + Glyceraldehyde 3-phosphate <=> proton + L-N2-(2-Carboxyethyl)arginine + hydrogenphosphate  (cytosol)
   Genes: HMPREF9478_RS08195 or WP_003127592.1 or WP_005471639.1 or HMPREF9478_RS07235

3. Carboxylic Acid Dissociation (H2CO3D), EC 4.2.1.1
   Carbon dioxide + Water <=> proton + Bicarbonate  (cytosol)
   Genes: WP_034704506.1 or WP_005472943.1

4. Peptidylproline Cis-Trans-Isomerase (HMR_9492), EC 5.2.1.8
   Peptidylproline-(Omega=0) <=> Peptidylproline-(Omega=180)  (cytosol)
   Genes: WP_005473222.1

5. S-Adenosyl-L-Methionine:tRNA Guanine N7-Methyltransferase; (HMR_9520), EC 2.1.1.33
   tRNA-Containing-N7-Methylguanine + S-Adenosyl-L-homocysteine + proton <=> tRNA-Guanine + S-Adenosyl-L-methionine  (cytosol)
   Genes: WP_005469805.1

6. alcohol:NAD+ oxidoreductase (OHNADOR)
   2-Hydroxymethylnaphthalene + Nicotinamide adenine dinucleotide <=> 2-Naphthaldehyde + proton + Nicotinamide adenine dinucleotide - reduced  (cytosol)
   Genes: WP_005470824.1 or WP_005470519.1 or HMPREF9478_RS02320 or HMPREF9478_RS07635 or WP_005472820.1

7. alcohol:NAD+ oxidoreductase (OHOR)
   1-Hydroxymethylnaphthalene + Nicotinamide adenine dinucleotide <=> 1-Naphthaldehyde + proton + Nicotinamide adenine dinucleotide - reduced  (cytosol)
   Genes: WP_005470519.1 or WP_005470824.1 or HMPREF9478_RS02320 or HMPREF9478_RS07635 or WP_005472820.1

8. primary_alcohol:NAD+ oxidoreductase (POHNADOR)
   Primary alcohol + Nicotinamide adenine dinucleotide <=> Aldehyde + proton + Nicotinamide adenine dinucleotide - reduced  (cytosol)
   Genes: HMPREF9478_RS02320 or HMPREF9478_RS07635 or WP_005472820.1 or WP_005470519.1 or WP_005470824.1

9. [Acetyl-CoA carboxylase] phosphate phosphohydrolase (PPH)
   [Acetyl-CoA carboxylase] phosphate + Water <=> [Acetyl-CoA carboxylase] + proton + hydrogenphosphate  (cytosol)
   Genes: WP_005470093.1 or WP_005471589.1

10. Peroxidase (Multiple Substrates) (PRDX), EC 1.11.1.21, 1.11.1.6, 1.11.1.7
   Hydrogen peroxide + methanol => formaldehyde + 2 Water  (cytosol)
   Genes: HMPREF9478_RS04095

11. D-Amino acid:pyruvate aminotransferase (PYRAT)
   D-Amino acid + proton + Pyruvate <=> 2-Oxocarboxylate + D-alanine  (cytosol)
   Genes: WP_003126719.1

12. Secondary_alcohol:NAD+ oxidoreductase (SOHOR)
   Secondary alcohol + Nicotinamide adenine dinucleotide <=> proton + Ketone + Nicotinamide adenine dinucleotide - reduced  (cytosol)
   Genes: HMPREF9478_RS07635 or WP_005472820.1 or HMPREF9478_RS02320 or WP_005470824.1 or WP_005470519.1

13. CTP:D-Tagatose 6-Phosphate 1-Phosphotransferase (r0610)
   D-tagatofuranose 6-phosphate(2-) + CTP <=> D-tagatofuranose 1,6-bisphosphate(4-) + CDP + proton  (cytosol)
   Genes: HMPREF9478_RS04260 or HMPREF9478_RS12095

14. ITP:D-Tagatose 6-Phosphate 1-Phosphotransferase (r0611)
   D-tagatofuranose 6-phosphate(2-) + ITP(3-) <=> D-tagatofuranose 1,6-bisphosphate(4-) + proton + IDP(3-)  (cytosol)
   Genes: HMPREF9478_RS04260 or HMPREF9478_RS12095

Genes: WP_005471974.1, HMPREF9478_RS08775, HMPREF9478_RS05370, WP_005471118.1, HMPREF9478_RS08195, WP_003127592.1, WP_005471639.1, HMPREF9478_RS07235, WP_034704506.1, WP_005472943.1, WP_005473222.1, WP_005469805.1, WP_005470824.1, WP_005470519.1, HMPREF9478_RS02320, HMPREF9478_RS07635, WP_005472820.1, WP_005470093.1, WP_005471589.1, HMPREF9478_RS04095, WP_003126719.1, HMPREF9478_RS04260, HMPREF9478_RS12095